Pathways of neurodegeneration - multiple diseases - Macaca mulatta (rhesus monkey) (part 2 of 2)
KEGG pathway mcc05022
Organism: Macaca mulatta (rhesus monkey) (Eukaryotes > Animals > Mammals > Primates)
Derived from the reference map by orthology, which does not show that the pathway is active here.

## Genes
* NDUFS7 (721259): NADH dehydrogenase [ubiquinone] iron-sulfur protein 7, mitochondrial isoform X1 [K03940; EC 7.1.1.2]
* NDUFS8 (710845): NADH dehydrogenase [ubiquinone] iron-sulfur protein 8, mitochondrial [K03941; EC 7.1.1.2]
* NDUFV1 (711412): NADH dehydrogenase [ubiquinone] flavoprotein 1, mitochondrial [K03942; EC 7.1.1.2]
* NDUFV2 (706067): NADH dehydrogenase [ubiquinone] flavoprotein 2, mitochondrial [K03943; EC 7.1.1.2]
* NDUFV3 (722400): NADH dehydrogenase [ubiquinone] flavoprotein 3, mitochondrial isoform X1 [K03944]
* NDUFA1 (694635): NADH dehydrogenase [ubiquinone] 1 alpha subcomplex subunit 1 [K03945]
* NDUFA2 (697736): NADH dehydrogenase [ubiquinone] 1 alpha subcomplex subunit 2 [K03946]
* NDUFA3 (106994854): NADH dehydrogenase [ubiquinone] 1 alpha subcomplex subunit 3 isoform X1 [K03947]
* 705004: NADH dehydrogenase (ubiquinone) 1 alpha subcomplex subunit 3 [K03947]
* 114669899: NADH dehydrogenase (ubiquinone) 1 alpha subcomplex subunit 4 [K03948]
* 114671531: NADH dehydrogenase (ubiquinone) 1 alpha subcomplex subunit 4 [K03948]
* COXFA4 (641333): cytochrome c oxidase subunit NDUFA4 [K03948]
* COXFA4L2 (714483): NADH dehydrogenase [ubiquinone] 1 alpha subcomplex subunit 4-like 2 [K03948]
* NDUFA5 (100430178): NADH dehydrogenase [ubiquinone] 1 alpha subcomplex subunit 5 [K03949]
* 694520: NADH dehydrogenase (ubiquinone) 1 alpha subcomplex subunit 5 [K03949]
* 695066: NADH dehydrogenase (ubiquinone) 1 alpha subcomplex subunit 5 [K03949]
* NDUFA6 (709640): NADH dehydrogenase [ubiquinone] 1 alpha subcomplex subunit 6 [K03950]
* NDUFA7 (711212): NADH dehydrogenase [ubiquinone] 1 alpha subcomplex subunit 7 isoform X1 [K03951]
* NDUFA8 (698706): NADH dehydrogenase [ubiquinone] 1 alpha subcomplex subunit 8 [K03952]
* NDUFA9 (721906): NADH dehydrogenase [ubiquinone] 1 alpha subcomplex subunit 9, mitochondrial isoform X1 [K03953]
* NDUFA10 (697681): NADH dehydrogenase [ubiquinone] 1 alpha subcomplex subunit 10, mitochondrial isoform X2 [K03954]
* NDUFAB1 (700718): acyl carrier protein, mitochondrial [K03955]
* NDUFA11 (697843): NADH dehydrogenase [ubiquinone] 1 alpha subcomplex subunit 11 [K03956]
* NDUFB1 (697745): LOW QUALITY PROTEIN: NADH dehydrogenase [ubiquinone] 1 beta subcomplex subunit 1 [K03957]
* NDUFB2 (693431): NADH dehydrogenase [ubiquinone] 1 beta subcomplex subunit 2, mitochondrial isoform X1 [K03958]
* 114675522: NADH dehydrogenase (ubiquinone) 1 beta subcomplex subunit 3 [K03959]
* 694795: NADH dehydrogenase (ubiquinone) 1 beta subcomplex subunit 3 [K03959]
* NDUFB3 (700944): LOW QUALITY PROTEIN: NADH dehydrogenase [ubiquinone] 1 beta subcomplex subunit 3 [K03959]
* NDUFB4 (713428): NADH dehydrogenase [ubiquinone] 1 beta subcomplex subunit 4 [K03960]
* NDUFB5 (708821): NADH dehydrogenase [ubiquinone] 1 beta subcomplex subunit 5, mitochondrial [K03961]
* NDUFB6 (704867): NADH dehydrogenase [ubiquinone] 1 beta subcomplex subunit 6 [K03962]
* NDUFB7 (717849): NADH dehydrogenase [ubiquinone] 1 beta subcomplex subunit 7 [K03963]
* NDUFB8 (710521): NADH dehydrogenase [ubiquinone] 1 beta subcomplex subunit 8, mitochondrial [K03964]
* NDUFB9 (711387): NADH dehydrogenase [ubiquinone] 1 beta subcomplex subunit 9 [K03965]
* NDUFB10 (693482): NADH dehydrogenase [ubiquinone] 1 beta subcomplex subunit 10 [K03966]
* NDUFC1 (697242): NADH dehydrogenase [ubiquinone] 1 subunit C1, mitochondrial [K03967]
* NDUFC2 (100426173): NADH dehydrogenase [ubiquinone] 1 subunit C2 [K03968]
* CHRM1 (574362): muscarinic acetylcholine receptor M1 [K04129]
* CHRM3 (708901): muscarinic acetylcholine receptor M3 [K04131]
* CHRM5 (574330): muscarinic acetylcholine receptor M5 [K04133]
* GPR37 (696628): prosaposin receptor GPR37 precursor [K04243]
* PPP3CB (706955): serine/threonine-protein phosphatase 2B catalytic subunit beta isoform isoform X7 [K04348; EC 3.1.3.16]
* PPP3CC (708233): serine/threonine-protein phosphatase 2B catalytic subunit gamma isoform isoform X2 [K04348; EC 3.1.3.16]
* PPP3CA (709773): serine/threonine-protein phosphatase 2B catalytic subunit alpha isoform [K04348; EC 3.1.3.16]
* BDNF (701245): brain-derived neurotrophic factor isoform X1 [K04355]
* BRAF (693554): serine/threonine-protein kinase B-raf isoform X1 [K04365; EC 2.7.11.1]
* RAF1 (694725): RAF proto-oncogene serine/threonine-protein kinase [K04366; EC 2.7.11.1]
* MAP2K1 (710415): dual specificity mitogen-activated protein kinase kinase 1 [K04368; EC 2.7.12.2]
* MAP2K2 (721821): dual specificity mitogen-activated protein kinase kinase 2 isoform X1 [K04369; EC 2.7.12.2]
* MAPK1 (698569): mitogen-activated protein kinase 1 [K04371; EC 2.7.11.24]
* MAPK3 (708938): mitogen-activated protein kinase 3 isoform X1 [K04371; EC 2.7.11.24]
* ATF4 (703965): cyclic AMP-dependent transcription factor ATF-4 [K04374]
* MAPT (574327): microtubule-associated protein tau isoform X1 [K04380]
* 712421: LOW QUALITY PROTEIN: microtubule-associated protein tau-like [K04380]
* IL1A (700193): interleukin-1 alpha precursor [K04383]
* AXIN2 (718566): axin-2 isoform X1 [K04385]
* FASLG (574159): tumor necrosis factor ligand superfamily member 6 [K04389]
* FAS (574332): tumor necrosis factor receptor superfamily member 6 precursor [K04390]
* 695596: ras-related C3 botulinum toxin substrate 1-like; K04392 Ras-related C3 botulinum toxin substrate 1 [K04392]
* RAC1 (717755): ras-related C3 botulinum toxin substrate 1 isoform X1 [K04392]
* CASP7 (697633): caspase-7 isoform X1 [K04397; EC 3.4.22.60]
* CASP8 (702781): caspase-8 isoform X1 [K04398; EC 3.4.22.61]
* CASP9 (694544): caspase-9 [K04399; EC 3.4.22.62]
* MAP3K10 (700477): mitogen-activated protein kinase kinase kinase 10 [K04418; EC 2.7.11.25]
* MAP3K5 (711382): mitogen-activated protein kinase kinase kinase 5 isoform X1 [K04426; EC 2.7.11.25]
* MAP2K7 (710077): dual specificity mitogen-activated protein kinase kinase 7 isoform X1 [K04431; EC 2.7.12.2]
* MAP2K3 (705195): dual specificity mitogen-activated protein kinase kinase 3 [K04432; EC 2.7.12.2]
* MAP2K6 (693914): dual specificity mitogen-activated protein kinase kinase 6 [K04433; EC 2.7.12.2]
* MAPK10 (699736): mitogen-activated protein kinase 10 isoform 1 [K04440; EC 2.7.11.24]
* MAPK8 (711115): mitogen-activated protein kinase 8 isoform X1 [K04440; EC 2.7.11.24]
* MAPK9 (715782): mitogen-activated protein kinase 9 isoform X2 [K04440; EC 2.7.11.24]
* MAPK12 (715745): mitogen-activated protein kinase 12 isoform X1 [K04441; EC 2.7.11.24]
* MAPK11 (715794): mitogen-activated protein kinase 11 [K04441; EC 2.7.11.24]
* MAPK14 (718976): mitogen-activated protein kinase 14 isoform X1 [K04441; EC 2.7.11.24]
* MAPK13 (719085): mitogen-activated protein kinase 13 isoform X1 [K04441; EC 2.7.11.24]
* DDIT3 (714901): DNA damage-inducible transcript 3 protein [K04452]
* PSEN1 (696274): presenilin-1 [K04505; EC 3.4.23.-]
* CAMK2D (702504): calcium/calmodulin-dependent protein kinase type II subunit delta isoform X2 [K04515; EC 2.7.11.17]
* CAMK2G (705980): calcium/calmodulin-dependent protein kinase type II subunit gamma [K04515; EC 2.7.11.17]
* CAMK2B (706977): calcium/calmodulin-dependent protein kinase type II subunit beta isoform X11 [K04515; EC 2.7.11.17]
* CAMK2A (710540): calcium/calmodulin-dependent protein kinase type II subunit alpha isoform X1 [K04515; EC 2.7.11.17]
* IL1B (704701): interleukin-1 beta precursor [K04519]
* APP (100427716): amyloid-beta A4 protein isoform X1 [K04520]
* PSEN2 (698770): presenilin-2 [K04522; EC 3.4.23.-]
* SNCA (706985): alpha-synuclein isoform X1 [K04528]
* HTT (700306): huntingtin isoform X1 [K04533]
* UBE2L3 (697675): ubiquitin-conjugating enzyme E2 L3 [K04552; EC 2.3.2.23]
* UBE2L6 (705561): ubiquitin/ISG15-conjugating enzyme E2 L6 isoform X1 [K04553; EC 2.3.2.23]
* UBE2J2 (700798): ubiquitin-conjugating enzyme E2 J2 isoform X1 [K04554; EC 2.3.2.23]
* UBE2G2 (710862): ubiquitin-conjugating enzyme E2 G2 [K04555; EC 2.3.2.23]
* PRKN (710899): E3 ubiquitin-protein ligase parkin isoform X1 [K04556; EC 2.3.2.31]
* SEPTIN5 (712041): septin-5 isoform X2 [K04557]
* SNCAIP (700372): synphilin-1 isoform X1 [K04558]
* HIP1 (716133): huntingtin interacting protein 1 [K04559]
* STX1A (574205): syntaxin-1A [K04560]
* SOD1 (574096): superoxide dismutase [Cu-Zn] [K04565; EC 1.15.1.1]
* 693966: LOW QUALITY PROTEIN: superoxide dismutase [Cu-Zn]-like [K04565; EC 1.15.1.1]
* CCS (721802): copper chaperone for superoxide dismutase [K04569]
* BCL2L1 (713035): bcl-2-like protein 1 [K04570]
* NEFL (641444): neurofilament light polypeptide [K04572]
* NEFM (711196): neurofilament medium polypeptide [K04573]
* NEFH (717705): neurofilament heavy polypeptide isoform X1 [K04574]
* ALS2 (703263): alsin isoform X1 [K04575]
* GRM1 (698736): metabotropic glutamate receptor 1 precursor [K04603]
* GRM5 (705445): metabotropic glutamate receptor 5 isoform X1 [K04604]
* GNAQ (705680): guanine nucleotide-binding protein G(q) subunit alpha [K04634]
* IFT57 (705088): intraflagellar transport protein 57 [K04638]
* HAP1 (704707): LOW QUALITY PROTEIN: huntingtin-associated protein 1 [K04647]
* DCTN1 (708290): dynactin subunit 1 isoform X6 [K04648]
* BID (100426724): BH3-interacting domain death agonist isoform X2 [K04726]
* RELA (715919): transcription factor p65 isoform X1 [K04735]
* CASP12 (724039): caspase-12 [K04741; EC 3.4.22.-]
* CHRNA7 (574230): neuronal acetylcholine receptor subunit alpha-7 precursor [K04809]
* CACNA1B (721452): voltage-dependent N-type calcium channel subunit alpha-1B isoform X1 [K04849]
* CACNA1C (721721): voltage-dependent L-type calcium channel subunit alpha-1C isoform X13 [K04850]
* CACNA1D (693924): voltage-dependent L-type calcium channel subunit alpha-1D isoform X1 [K04851]
* CACNA1F (715787): voltage-dependent L-type calcium channel subunit alpha-1F [K04853]
* CACNA1S (708706): voltage-dependent L-type calcium channel subunit alpha-1S [K04857]
* ITPR1 (703669): inositol 1,4,5-trisphosphate receptor type 1 isoform X1 [K04958]
* ITPR2 (708714): inositol 1,4,5-trisphosphate receptor type 2 isoform X1 [K04959]
* ITPR3 (718040): inositol 1,4,5-trisphosphate receptor type 3 isoform X1 [K04960]
* RYR1 (693612): ryanodine receptor 1 isoform X1 [K04961]
* RYR2 (717179): ryanodine receptor 2 isoform X1 [K04962]
* RYR3 (694996): ryanodine receptor 3 isoform X1 [K04963]
* TRPC3 (707586): transient receptor potential cation channel subfamily C member 3 [K04966]
* SLC6A3 (574143): sodium-dependent dopamine transporter [K05036]
* TNFRSF1B (715454): tumor necrosis factor receptor superfamily member 1B precursor [K05141]
* GRIA1 (714117): glutamate receptor 1 precursor [K05197]
* GRIA2 (574344): glutamate receptor 2 isoform 1 precursor [K05198]
* GRIA3 (698396): glutamate receptor 3 isoform X1 [K05199]
* GRIA4 (705794): glutamate receptor 4 isoform X1 [K05200]
* GRIN1 (574380): glutamate receptor ionotropic, NMDA 1 isoform X1 [K05208]
* GRIN2A (100429880): glutamate receptor ionotropic, NMDA 2A isoform X1 [K05209]
* GRIN2B (698571): glutamate receptor ionotropic, NMDA 2B isoform X1 [K05210]
* GRIN2C (699216): glutamate receptor ionotropic, NMDA 2C isoform X1 [K05211]
* GRIN2D (717945): glutamate receptor ionotropic, NMDA 2D [K05212]
* IL6 (705819): interleukin-6 precursor [K05405]
* TBK1 (717427): serine/threonine-protein kinase TBK1 [K05410; EC 2.7.11.10]
* CSF1 (702532): macrophage colony-stimulating factor 1 isoform X1 [K05453]
* UCHL1 (701579): ubiquitin carboxyl-terminal hydrolase isozyme L1 [K05611; EC 3.4.19.12]
* PRNP (717859): major prion protein precursor [K05634]
* PARK7 (708377): protein/nucleic acid deglycase DJ-1 isoform X1 [K05687; EC 3.5.1.124]
* PINK1 (706037): serine/threonine-protein kinase PINK1, mitochondrial isoform X1 [K05688; EC 2.7.11.1]
* ATP2A3 (707768): sarcoplasmic/endoplasmic reticulum calcium ATPase 3 isoform X3 [K05853; EC 7.2.2.10]
* ATP2A1 (708058): sarcoplasmic/endoplasmic reticulum calcium ATPase 1 isoform X1 [K05853; EC 7.2.2.10]
* ATP2A2 (710702): sarcoplasmic/endoplasmic reticulum calcium ATPase 2 isoform X3 [K05853; EC 7.2.2.10]
* PLCB2 (701951): 1-phosphatidylinositol 4,5-bisphosphate phosphodiesterase beta-2 [K05858; EC 3.1.4.11]
* PLCB3 (717764): 1-phosphatidylinositol 4,5-bisphosphate phosphodiesterase beta-3 [K05858; EC 3.1.4.11]
* PLCB1 (718387): 1-phosphatidylinositol 4,5-bisphosphate phosphodiesterase beta-1 [K05858; EC 3.1.4.11]
* PLCB4 (718418): 1-phosphatidylinositol 4,5-bisphosphate phosphodiesterase beta-4 isoform X3 [K05858; EC 3.1.4.11]
* VDAC1 (710045): voltage-dependent anion-selective channel protein 1 [K05862]
* SLC25A5 (693502): ADP/ATP translocase 2 [K05863]
* SLC25A4 (695102): ADP/ATP translocase 1 [K05863]
* SLC25A31 (710042): ADP/ATP translocase 4 [K05863]
* 719811: ADP/ATP translocase 3 [K05863]
* PPID (701347): peptidyl-prolyl cis-trans isomerase D [K05864; EC 5.2.1.8]
* MFN2 (100427191): mitofusin-2 isoform X1 [K06030; EC 3.6.5.-]
* PPP3R1 (100428682): calcineurin subunit B type 1 isoform X3 [K06268]
* PPP3R2 (574258): calcineurin subunit B type 2 [K06268]
* CHP2 (701087): calcineurin-like EF hand protein 2 [K06268]
* CHP1 (705482): calcineurin-like EF hand protein 1 [K06268]
* ADRM1 (699928): proteasomal ubiquitin receptor ADRM1 [K06691]
* PSMD9 (701174): 26S proteasome non-ATPase regulatory subunit 9 isoform X1 [K06693]
* MTOR (106992736): serine/threonine-protein kinase mTOR [K07203; EC 2.7.11.1]
* TUBA1A (574194): tubulin alpha-1A chain [K07374]
* TUBA4A (702583): tubulin alpha-4A chain isoform X1 [K07374]
* 707215: tubulin alpha-3 chain [K07374]
* TUBA1B (709643): tubulin alpha-1B chain [K07374]
* 710110: tubulin alpha-1C chain isoform X1 [K07374]
* TUBA8 (710378): tubulin alpha-8 chain isoform X1 [K07374]
* TUBA3E (718034): tubulin alpha-3E chain [K07374]
* TUBAL3 (722506): tubulin alpha chain-like 3 [K07374]
* TUBB4B (100425863): tubulin beta-4B chain [K07375]
* 106996033: tubulin beta-8 chain-like [K07375]
* TUBB6 (114673745): tubulin beta-6 chain isoform X1 [K07375]
* TUBB (574113): tubulin beta chain [K07375]
* TUBB1 (693889): tubulin beta-1 chain [K07375]
* TUBB3 (699231): uncharacterized protein LOC699231 [K07375]
* TUBB4A (703019): tubulin beta-4A chain [K07375]
* TUBB2B (708415): tubulin beta-2B chain [K07375]
* 708952: tubulin beta-8 chain-like [K07375]
* TUBB8 (709331): tubulin beta-8 chain [K07375]
* 712533: tubulin beta-8 chain-like [K07375]
* 720677: tubulin beta-8 chain-like isoform X1 [K07375]
* 722862: tubulin beta-8 chain [K07375]
* TUBB2A (722929): tubulin beta-2A chain [K07375]
* PRPH (709827): peripherin [K07607]
* KRAS (707977): GTPase KRas [K07827]
* NRAS (709089): GTPase NRas [K07828]
* RAB1A (696962): ras-related protein Rab-1A [K07874]
* RAB5A (697712): ras-related protein Rab-5A [K07887]
* RAB8A (100423251): ras-related protein Rab-8A [K07901]
* RAB39B (703369): ras-related protein Rab-39B [K07925]
* NOX1 (701376): NADPH oxidase 1 [K08008]
* ULK2 (710708): serine/threonine-protein kinase ULK2 isoform X1 [K08269; EC 2.7.11.1]
* ATG13 (714322): autophagy-related protein 13 isoform X8 [K08331]
* PIK3R4 (718012): phosphoinositide 3-kinase regulatory subunit 4 [K08333; EC 2.7.11.1]
* BECN1 (711649): Beclin-1 [K08334]
* BECN2 (715431): beclin-2 [K08334]
* HTRA2 (709938): serine protease HTRA2, mitochondrial [K08669; EC 3.4.21.108]
* HSD17B10 (700018): 3-hydroxyacyl-CoA dehydrogenase type-2 [K08683; EC 1.1.1.35, 1.1.1.178]
* CYCS (100425223): cytochrome c [K08738]
* 106995399: cytochrome c [K08738]
* 698225: cytochrome c [K08738]
* 699951: cytochrome c [K08738]
* 701246: cytochrome c [K08738]
* 702488: cytochrome c [K08738]
* 705449: cytochrome c [K08738]
* 711309: cytochrome c [K08738]
* 712148: cytochrome c [K08738]
* 716056: cytochrome c [K08738]
* UBB (696110): polyubiquitin-B [K08770]
* UBC (712934): LOW QUALITY PROTEIN: polyubiquitin-C [K08770]
* LRRK2 (697930): leucine-rich repeat serine/threonine-protein kinase 2 isoform X1 [K08844; EC 2.7.11.1]
* ARAF (707169): serine/threonine-protein kinase A-Raf [K08845; EC 2.7.11.1]
* ERN1 (717751): serine/threonine-protein kinase/endoribonuclease IRE1 isoform X1 [K08852; EC 2.7.11.1, 3.1.26.-]
* EIF2AK3 (699575): eukaryotic translation initiation factor 2-alpha kinase 3 isoform X1 [K08860; EC 2.7.11.1]
* CSNK1A1L (695190): casein kinase I isoform alpha-like [K08957; EC 2.7.11.1]
* CSNK1A1 (710775): casein kinase I isoform alpha [K08957; EC 2.7.11.1]
* CSNK1E (700565): casein kinase I isoform epsilon [K08960; EC 2.7.11.1]
* XBP1 (713863): X-box-binding protein 1 isoform XBP1(U) [K09027]
* ATF6 (720056): cyclic AMP-dependent transcription factor ATF-6 alpha isoform X1 [K09054]
* TRAP1 (706234): heat shock protein 75 kDa, mitochondrial [K09488]
* HSPA5 (703193): 78 kDa glucose-regulated protein precursor [K09490; EC 5.6.1.10]
* PPIF (574137): peptidyl-prolyl cis-trans isomerase F, mitochondrial [K09565; EC 5.2.1.8]
* KIF5C (693340): kinesin heavy chain [K10396; EC 5.6.1.3]
* KIF5B (696652): kinesin-1 heavy chain isoform X1 [K10396; EC 5.6.1.3]
* KIF5A (711936): kinesin heavy chain [K10396; EC 5.6.1.3]
* KLC1 (695677): kinesin light chain 1 isoform X1 [K10407]
* KLC4 (698356): kinesin light chain 4 isoform X1 [K10407]
* KLC3 (714331): kinesin light chain 3 isoform X1 [K10407]
* KLC2 (714643): kinesin light chain 2 [K10407]
* DNAH6 (694115): dynein heavy chain 6, axonemal isoform X1 [K10408]
* DNAH7 (695393): dynein heavy chain 7, axonemal isoform X1 [K10408]
* DNAH3 (697227): dynein heavy chain 3, axonemal isoform X1 [K10408]
* DNAH1 (697401): dynein heavy chain 1, axonemal [K10408]
* DNAH12 (703670): dynein heavy chain 12, axonemal isoform X1 [K10408]
* DNAH14 (703819): dynein heavy chain 14, axonemal isoform X4 [K10408]
* DNAH10 (710343): dynein heavy chain 10, axonemal [K10408]
* DNAH11 (712022): LOW QUALITY PROTEIN: dynein heavy chain 11, axonemal [K10408]
* DNAH17 (715774): LOW QUALITY PROTEIN: dynein heavy chain 17, axonemal [K10408]
* DNAH5 (717339): dynein heavy chain 5, axonemal [K10408]
* DNAH8 (719528): dynein heavy chain 8, axonemal isoform X1 [K10408]
* DNAH2 (721901): dynein heavy chain 2, axonemal isoform X1 [K10408]
* DNAH9 (722104): dynein heavy chain 9, axonemal isoform X1 [K10408]
* DNAI1 (701307): dynein intermediate chain 1, axonemal isoform X1 [K10409]
* DNALI1 (713912): axonemal dynein light intermediate polypeptide 1 [K10410]
* DNAL1 (697410): dynein light chain 1, axonemal [K10411]
* DNAL4 (702019): dynein light chain 4, axonemal [K10412]
* DCTN2 (714948): dynactin subunit 2 isoform X1 [K10424]
* DCTN3 (700703): dynactin subunit 3 [K10425]
* DCTN4 (712783): dynactin subunit 4 [K10426]
* DCTN5 (698277): dynactin subunit 5 [K10427]
* DCTN6 (694273): dynactin subunit 6 [K10428]
* MAP1LC3B (695419): microtubule-associated proteins 1A/1B light chain 3B [K10435]
* 697790: microtubule-associated proteins 1A/1B light chain 3B [K10435]
* MAP1LC3C (706487): microtubule-associated proteins 1A/1B light chain 3C [K10435]
* MAP1LC3A (707439): microtubule-associated proteins 1A/1B light chain 3A [K10435]
* UBE2G1 (721528): ubiquitin-conjugating enzyme E2 G1 isoform X2 [K10575; EC 2.3.2.23]
* UBE2J1 (701100): ubiquitin-conjugating enzyme E2 J1 isoform X1 [K10578; EC 2.3.2.23]
* UBA7 (704875): ubiquitin-like modifier-activating enzyme 7 [K10698; EC 6.2.1.45]
* VAPB (695049): vesicle-associated membrane protein-associated protein B [K10707]
* SEM1 (698349): 26S proteasome complex subunit SEM1 [K10881]
* DNAI2 (696977): dynein intermediate chain 2, axonemal [K11143]
* 107000976: NADH dehydrogenase (ubiquinone) 1 beta subcomplex subunit 11 [K11351]
* NDUFB11 (705984): NADH dehydrogenase [ubiquinone] 1 beta subcomplex subunit 11, mitochondrial [K11351]
* NDUFA12 (711970): NADH dehydrogenase [ubiquinone] 1 alpha subcomplex subunit 12 [K11352]
* NDUFA13 (716666): NADH dehydrogenase [ubiquinone] 1 alpha subcomplex subunit 13 [K11353]
* TOMM40L (100426891): mitochondrial import receptor subunit TOM40B [K11518]
* 114675319: mitochondrial import receptor subunit TOM40B isoform X1 [K11518]
* TOMM40 (713297): mitochondrial import receptor subunit TOM40 homolog [K11518]
* DERL1 (703803): derlin-1 [K11519]
* CDK5R1 (714274): cyclin-dependent kinase 5 activator 1 [K11716]
* DLG4 (714273): disks large homolog 4 [K11828]
* 114674839: ataxin-3-like protein [K11863; EC 3.4.22.-]
* 711119: ataxin-3-like protein [K11863; EC 3.4.22.-]
* ATXN3 (720515): ataxin-3 isoform X1 [K11863; EC 3.4.22.-]
* PTGS2 (716671): prostaglandin G/H synthase 2 [K11987; EC 1.14.99.1]
* CHMP2B (719340): charged multivesicular body protein 2b [K12192]
* TANK (700942): TRAF family member-associated NF-kappa-B activator [K12650]
* FUS (713433): RNA-binding protein FUS isoform X2 [K13098]
* NOS1 (693781): nitric oxide synthase, brain [K13240; EC 1.14.13.39]
* 114673005: LOW QUALITY PROTEIN: nitric oxide synthase, inducible-like [K13241; EC 1.14.13.39]
* NOS2 (706921): nitric oxide synthase, inducible [K13241; EC 1.14.13.39]
* VCP (698707): transitional endoplasmic reticulum ATPase isoform X1 [K13525]
* 114675515: bcl-2 homologous antagonist/killer-like [K14021]
* BAK1 (706534): bcl-2 homologous antagonist/killer [K14021]
* SQSTM1 (705481): sequestosome-1 [K14381]
* VDAC2 (704257): voltage-dependent anion-selective channel protein 2 [K15040]
* VDAC3 (705116): voltage-dependent anion-selective channel protein 3 isoform X1 [K15041]
* PDYN (716341): proenkephalin-B precursor [K15840]
* ACTR1B (707328): beta-centractin [K16575]
* ACTR1A (713513): alpha-centractin [K16575]
* ACTR10 (700125): actin-related protein 10 isoform X1 [K16576]
* RB1CC1 (710330): RB1-inducible coiled-coil protein 1 [K17589]
* ZFYVE1 (696313): zinc finger FYVE domain-containing protein 1 isoform X2 [K17603]
* ATG14 (697252): beclin 1-associated autophagy-related key regulator [K17889]
* ATG2B (712467): autophagy-related protein 2 homolog B isoform X1 [K17906]
* ATG2A (717290): autophagy-related protein 2 homolog A isoform X5 [K17906]
* WIPI2 (702966): WD repeat domain phosphoinositide-interacting protein 2 isoform X1 [K17908]
* WIPI1 (718945): WD repeat domain phosphoinositide-interacting protein 1 isoform X1 [K17908]
* AMBRA1 (714434): activating molecule in BECN1-regulated autophagy protein 1 isoform X1 [K17985]
* SPG11 (712221): spatacsin [K19026]
* PRKCB (701195): protein kinase C beta type [K19662; EC 2.7.11.13]
* PRKCG (720263): protein kinase C gamma type [K19663; EC 2.7.11.13]
* AGER (717296): advanced glycosylation end product-specific receptor precursor [K19722]
* ATG101 (696954): autophagy-related protein 101 [K19730]
* OPTN (574252): optineurin [K19946]
* SIGMAR1 (700469): sigma non-opioid intracellular receptor 1 [K20719]
* MCU (708334): calcium uniporter protein, mitochondrial isoform X1 [K20858]
* NRBF2 (697756): nuclear receptor-binding factor 2 [K21246]
* MFN1 (709570): mitofusin-1 [K21356; EC 3.6.5.-]
* ULK1 (709746): serine/threonine-protein kinase ULK1 isoform X1 [K21357; EC 2.7.11.1]
* CYBB (696542): cytochrome b-245 heavy chain [K21421; EC 1.-.-.-]
* NOX4 (705931): NADPH oxidase 4 isoform X5 [K21423; EC 1.6.3.-]
* FIG4 (699914): polyphosphoinositide phosphatase [K22913; EC 3.1.3.-]
* TARDBP (100423163): TAR DNA-binding protein 43 [K23600]
* C9orf72 (706828): guanine nucleotide exchange C9orf72 homolog [K23609]
* WDR41 (708223): WD repeat-containing protein 41 isoform X1 [K23610]
* SMCR8 (701074): guanine nucleotide exchange protein SMCR8 [K23611]
* ATXN1 (702975): ataxin-1 [K23616]
* ATXN1L (709805): ataxin-1-like [K23616]
* ATXN2L (708359): ataxin-2-like protein isoform X1 [K23625]
* ATXN2 (710742): ataxin-2 isoform X20 [K23625]
* SPTBN2 (713419): spectrin beta chain, non-erythrocytic 2 isoform X1 [K23932]
